One subsystem of EMBL GEMs Hippea alviniae EP5 r, a genome-scale metabolic model of Hippea alviniae EP5 r: 7 reactions and 3 genes.
The model file names no subsystems; reactions are grouped by the subsystem or pathway that their identifiers have in BiGG, VMH, KEGG or MetaCyc, so a group may be only a fragment of its pathway.

reaction | equation | compartment | EC | gene rule | PMID
4-hydroxybenzaldehyde transport via diffusion (extracellular to periplasm) | 4-Hydroxybenzaldehyde [extracellular space] ⇌ 4-Hydroxybenzaldehyde [periplasm] | several | - | WP_022669971.1 or WP_022671354.1 | -
Fe-enterobactin transport via ton system (extracellular) | Fe-enterobactin [extracellular space] + H+ [periplasm] → H+ [cytosol] + Fe-enterobactin [periplasm] | several | - | - | -
Guanine transport via diffusion (extracellular to periplasm) | Guanine [extracellular space] ⇌ Guanine [periplasm] | several | - | WP_022669971.1 or WP_022671354.1 | -
KDO(2)-lipid IV A transport via vector (periplasm to extracellular) | KDO(2)-lipid IV(A) [periplasm] → KDO(2)-lipid IV(A) [extracellular space] | several | - | - | -
Oxalate:Formate antiporter (extracellular to periplasm) | Oxalate [extracellular space] ⇌ Oxalate [periplasm] | several | - | WP_022669971.1 or WP_022671354.1 | -
Protoheme transport irreversible out via diffusion (periplasm to extracellular) | Protoheme [periplasm] → Protoheme [extracellular space] | several | - | - | -
Toluene  outer membrane porin transport | Toluene [extracellular space] ⇌ Toluene [periplasm] | several | - | WP_022669971.1 or WP_022670677.1 or WP_022671354.1 | -

Genes: WP_022669971.1, WP_022671354.1, WP_022670677.1

Subsystem: Transport, Outer Membrane